Type V secretion system in Neotabrizicola shimadae N10

Genome GCF_019623905.1 (Alphaproteobacteria); 1 of 4 orthologous groups present.

- TamB, Autotransporter translocation and assembly protein TamB (COG2911): JO391_RS15780 (WP_220661400.1, 1281 aa)
Not found in this genome: FhaC (COG2831), Hia (COG5295), EstA (COG5571)
